# Metabolism of xenobiotics by cytochrome P450 - Microcaecilia unicolor
KEGG pathway muo00980
Organism: Microcaecilia unicolor (Eukaryotes > Animals > Amphibians > Gymnophiona)
Projected from a reference pathway through KEGG orthologs, so not all of it need apply to this organism.
Class: Metabolism > Xenobiotics biodegradation and metabolism

Reactions:
* Naphthalene => (1S,2R)-Naphthalene 1,2-oxide + (1R,2S)-Naphthalene 1,2-oxide. Naphthalene + NADPH + Oxygen + H+ <=> (1R,2S)-Naphthalene 1,2-oxide + NADP+ + H2O (R07000, EC 1.14.14.1). Catalysed by cytochrome P450 family 2 subfamily F: 115480019, 115480205, 115480206, 115480696, 115481126, 115481127, 115481128.
* (1R,2S)-Naphthalene 1,2-oxide => (1R)-Hydroxy-(2R)-glutathionyl-1,2-dihydronaphthalene. (1R,2S)-Naphthalene 1,2-oxide + Glutathione <=> (1R)-Hydroxy-(2R)-glutathionyl-1,2-dihydronaphthalene (R07002, EC 2.5.1.18). Catalysed by glutathione S-transferase: 115479947, 115467195, 115467196, 115480681, 115481630, MGST2 (115462704), 115469971, 115469972, MGST1 (115477912), MGST3 (115472771); prostaglandin-H2 D-isomerase / glutathione transferase: HPGDS (115461113); glutathione S-transferase kappa 1: GSTK1 (115457962); glutathione S-transferase P: 115460575, GSTP1 (115456742), 115456748, 115456755, 115456763, 115456768.
* (1R,2S)-Naphthalene 1,2-oxide => 1,2-Dihydronaphthalene-1,2-diol. (1R,2S)-Naphthalene 1,2-oxide + H2O <=> 1,2-Dihydronaphthalene-1,2-diol (R07013, EC 3.3.2.9). Catalysed by microsomal epoxide hydrolase: EPHX1 (115465310), 115465422.
* 1,2-Dihydronaphthalene-1,2-diol => Naphthalene-1,2-diol. 1,2-Dihydronaphthalene-1,2-diol + NADP+ <=> Naphthalene-1,2-diol + NADPH + H+ (R07015, EC 1.3.1.20). Catalysed by dihydrodiol dehydrogenase / D-xylose 1-dehydrogenase (NADP): DHDH (115466576); 20alpha/3alpha-hydroxysteroid dehydrogenase / dihydrodiol dehydrogenase: 115477556.
* (1S,2R)-Naphthalene 1,2-oxide => (1R)-Glutathionyl-(2R)-hydroxy-1,2-dihydronaphthalene. (1S,2R)-Naphthalene 1,2-oxide + Glutathione <=> (1R)-Glutathionyl-(2R)-hydroxy-1,2-dihydronaphthalene (R07003, EC 2.5.1.18). Catalysed by glutathione S-transferase: 115479947, 115467195, 115467196, 115480681, 115481630, MGST2, 115469971, 115469972, MGST1, MGST3; prostaglandin-H2 D-isomerase / glutathione transferase: HPGDS; glutathione S-transferase kappa 1: GSTK1; glutathione S-transferase P: 115460575, GSTP1, 115456748, 115456755, 115456763, 115456768.
* (1S,2R)-Naphthalene 1,2-oxide => (1S)-Hydroxy-(2S)-glutathionyl-1,2-dihydronaphthalene. (1S,2R)-Naphthalene 1,2-oxide + Glutathione <=> (1S)-Hydroxy-(2S)-glutathionyl-1,2-dihydronaphthalene (R07004, EC 2.5.1.18). Catalysed by glutathione S-transferase: 115479947, 115467195, 115467196, 115480681, 115481630, MGST2, 115469971, 115469972, MGST1, MGST3; prostaglandin-H2 D-isomerase / glutathione transferase: HPGDS; glutathione S-transferase kappa 1: GSTK1; glutathione S-transferase P: 115460575, GSTP1, 115456748, 115456755, 115456763, 115456768.
* (1S,2R)-Naphthalene 1,2-oxide => 1,2-Dihydronaphthalene-1,2-diol. (1S,2R)-Naphthalene 1,2-oxide + H2O <=> 1,2-Dihydronaphthalene-1,2-diol (R07014, EC 3.3.2.9). Catalysed by microsomal epoxide hydrolase: EPHX1, 115465422.
* Naphthalene => (1S,2R)-Naphthalene 1,2-oxide + (1R,2S)-Naphthalene 1,2-oxide. Naphthalene + NADPH + Oxygen + H+ <=> (1S,2R)-Naphthalene 1,2-oxide + NADP+ + H2O (R07001, EC 1.14.14.1). Catalysed by cytochrome P450 family 2 subfamily F: 115480019, 115480205, 115480206, 115480696, 115481126, 115481127, 115481128.
* 1-Nitronaphthalene-7,8-oxide => 1-Nitro-7-hydroxy-8-glutathionyl-7,8-dihydronaphthalene. 1-Nitronaphthalene-7,8-oxide + Glutathione <=> 1-Nitro-7-hydroxy-8-glutathionyl-7,8-dihydronaphthalene (R07023, EC 2.5.1.18). Catalysed by glutathione S-transferase: 115479947, 115467195, 115467196, 115480681, 115481630, MGST2, 115469971, 115469972, MGST1, MGST3; prostaglandin-H2 D-isomerase / glutathione transferase: HPGDS; glutathione S-transferase kappa 1: GSTK1; glutathione S-transferase P: 115460575, GSTP1, 115456748, 115456755, 115456763, 115456768.
* 1-Nitronaphthalene-7,8-oxide => 1-Nitro-7-glutathionyl-8-hydroxy-7,8-dihydronaphthalene. 1-Nitronaphthalene-7,8-oxide + Glutathione <=> 1-Nitro-7-glutathionyl-8-hydroxy-7,8-dihydronaphthalene (R07024, EC 2.5.1.18). Catalysed by glutathione S-transferase: 115479947, 115467195, 115467196, 115480681, 115481630, MGST2, 115469971, 115469972, MGST1, MGST3; prostaglandin-H2 D-isomerase / glutathione transferase: HPGDS; glutathione S-transferase kappa 1: GSTK1; glutathione S-transferase P: 115460575, GSTP1, 115456748, 115456755, 115456763, 115456768.
* 1-Nitronaphthalene-5,6-oxide => 1-Nitro-5-hydroxy-6-glutathionyl-5,6-dihydronaphthalene. 1-Nitronaphthalene-5,6-oxide + Glutathione <=> 1-Nitro-5-hydroxy-6-glutathionyl-5,6-dihydronaphthalene (R07025, EC 2.5.1.18). Catalysed by glutathione S-transferase: 115479947, 115467195, 115467196, 115480681, 115481630, MGST2, 115469971, 115469972, MGST1, MGST3; prostaglandin-H2 D-isomerase / glutathione transferase: HPGDS; glutathione S-transferase kappa 1: GSTK1; glutathione S-transferase P: 115460575, GSTP1, 115456748, 115456755, 115456763, 115456768.
* 1-Nitronaphthalene-5,6-oxide => 1-Nitro-5-glutathionyl-6-hydroxy-5,6-dihydronaphthalene. 1-Nitronaphthalene-5,6-oxide + Glutathione <=> 1-Nitro-5-glutathionyl-6-hydroxy-5,6-dihydronaphthalene (R07026, EC 2.5.1.18). Catalysed by glutathione S-transferase: 115479947, 115467195, 115467196, 115480681, 115481630, MGST2, 115469971, 115469972, MGST1, MGST3; prostaglandin-H2 D-isomerase / glutathione transferase: HPGDS; glutathione S-transferase kappa 1: GSTK1; glutathione S-transferase P: 115460575, GSTP1, 115456748, 115456755, 115456763, 115456768.
* 1-Nitronaphthalene-5,6-oxide => 1-Nitro-5,6-dihydroxy-dihydronaphthalene. 1-Nitronaphthalene-5,6-oxide + H2O <=> 1-Nitro-5,6-dihydroxy-dihydronaphthalene (R07027, EC 3.3.2.9). Catalysed by microsomal epoxide hydrolase: EPHX1, 115465422.
* Bromobenzene-3,4-oxide => 3,4-Dihydro-3-hydroxy-4-S-glutathionyl bromobenzene. Bromobenzene-3,4-oxide + Glutathione <=> 3,4-Dihydro-3-hydroxy-4-S-glutathionyl bromobenzene (R07069, EC 2.5.1.18). Catalysed by glutathione S-transferase: 115479947, 115467195, 115467196, 115480681, 115481630, MGST2, 115469971, 115469972, MGST1, MGST3; prostaglandin-H2 D-isomerase / glutathione transferase: HPGDS; glutathione S-transferase kappa 1: GSTK1; glutathione S-transferase P: 115460575, GSTP1, 115456748, 115456755, 115456763, 115456768.
* Bromobenzene-3,4-oxide => Bromobenzene-3,4-dihydrodiol. Bromobenzene-3,4-oxide + H2O <=> Bromobenzene-3,4-dihydrodiol (R07071, EC 3.3.2.9). Catalysed by microsomal epoxide hydrolase: EPHX1, 115465422.
* Bromobenzene-2,3-oxide => 2,3-Dihydro-2-S-glutathionyl-3-hydroxy bromobenzene. Bromobenzene-2,3-oxide + Glutathione <=> 2,3-Dihydro-2-S-glutathionyl-3-hydroxy bromobenzene (R07070, EC 2.5.1.18). Catalysed by glutathione S-transferase: 115479947, 115467195, 115467196, 115480681, 115481630, MGST2, 115469971, 115469972, MGST1, MGST3; prostaglandin-H2 D-isomerase / glutathione transferase: HPGDS; glutathione S-transferase kappa 1: GSTK1; glutathione S-transferase P: 115460575, GSTP1, 115456748, 115456755, 115456763, 115456768.
* Bromobenzene-2,3-oxide => Bromobenzene-2,3-dihydrodiol. Bromobenzene-2,3-oxide + H2O <=> Bromobenzene-2,3-dihydrodiol (R07072, EC 3.3.2.9). Catalysed by microsomal epoxide hydrolase: EPHX1, 115465422.
* Benzo[a]pyrene => Benzo[a]pyrene-4,5-oxide + Benzo[a]pyrene-9,10-oxide + Benzo[a]pyrene-7,8-oxide. Benzo[a]pyrene + NADPH + Oxygen + H+ <=> Benzo[a]pyrene-9,10-oxide + NADP+ + H2O (R07079, EC 1.14.14.1). Catalysed by cytochrome P450 family 1 subfamily B1: CYP1B1 (115465046).
* Benzo[a]pyrene-7,8-oxide => Benzo[a]pyrene-7,8-dihydrodiol. Benzo[a]pyrene-7,8-oxide + H2O <=> Benzo[a]pyrene-7,8-dihydrodiol (R07082, EC 3.3.2.9). Catalysed by microsomal epoxide hydrolase: EPHX1, 115465422.
* Benzo[a]pyrene-7,8-dihydrodiol => 7,8-Dihydro-7-hydroxy-8-S-glutathionyl-benzo[a]pyrene. Benzo[a]pyrene-7,8-dihydrodiol + Glutathione <=> 7,8-Dihydro-7-hydroxy-8-S-glutathionyl-benzo[a]pyrene + H2O (R07084, EC 2.5.1.18). Catalysed by glutathione S-transferase: 115479947, 115467195, 115467196, 115480681, 115481630, MGST2, 115469971, 115469972, MGST1, MGST3; prostaglandin-H2 D-isomerase / glutathione transferase: HPGDS; glutathione S-transferase kappa 1: GSTK1; glutathione S-transferase P: 115460575, GSTP1, 115456748, 115456755, 115456763, 115456768.
* Benzo[a]pyrene-7,8-dihydrodiol => Benzo[a]pyrene-7,8-dihydrodiol-9,10-oxide. Benzo[a]pyrene-7,8-dihydrodiol + NADPH + Oxygen + H+ <=> Benzo[a]pyrene-7,8-dihydrodiol-9,10-oxide + NADP+ + H2O (R07085, EC 1.14.14.1). Catalysed by cytochrome P450 family 1 subfamily B1: CYP1B1.
* 9-Hydroxybenzo[a]pyrene => 9-Hydroxybenzo[a]pyrene-4,5-oxide. 9-Hydroxybenzo[a]pyrene + NADPH + Oxygen + H+ <=> 9-Hydroxybenzo[a]pyrene-4,5-oxide + NADP+ + H2O (R07087, EC 1.14.14.1). Catalysed by cytochrome P450 family 1 subfamily B1: CYP1B1.
* Benzo[a]pyrene-4,5-oxide => 4,5-Dihydro-4-hydroxy-5-S-glutathionyl-benzo[a]pyrene. Benzo[a]pyrene-4,5-oxide + Glutathione <=> 4,5-Dihydro-4-hydroxy-5-S-glutathionyl-benzo[a]pyrene (R07083, EC 2.5.1.18). Catalysed by glutathione S-transferase: 115479947, 115467195, 115467196, 115480681, 115481630, MGST2, 115469971, 115469972, MGST1, MGST3; prostaglandin-H2 D-isomerase / glutathione transferase: HPGDS; glutathione S-transferase kappa 1: GSTK1; glutathione S-transferase P: 115460575, GSTP1, 115456748, 115456755, 115456763, 115456768.
* Benzo[a]pyrene => Benzo[a]pyrene-4,5-oxide + Benzo[a]pyrene-9,10-oxide + Benzo[a]pyrene-7,8-oxide. Benzo[a]pyrene + NADPH + Oxygen + H+ <=> Benzo[a]pyrene-7,8-oxide + NADP+ + H2O (R07080, EC 1.14.14.1). Catalysed by cytochrome P450 family 1 subfamily B1: CYP1B1.
* Benzo[a]pyrene => Benzo[a]pyrene-4,5-oxide + Benzo[a]pyrene-9,10-oxide + Benzo[a]pyrene-7,8-oxide. Benzo[a]pyrene + NADPH + Oxygen + H+ <=> Benzo[a]pyrene-4,5-oxide + NADP+ + H2O (R07081, EC 1.14.14.1). Catalysed by cytochrome P450 family 1 subfamily B1: CYP1B1.
* 2,2-Dichloroacetaldehyde => S-(2,2-Dichloro-1-hydroxy)ethyl glutathione. 2,2-Dichloroacetaldehyde + Glutathione <=> S-(2,2-Dichloro-1-hydroxy)ethyl glutathione (R07091, EC 2.5.1.18). Catalysed by glutathione S-transferase: 115479947, 115467195, 115467196, 115480681, 115481630, MGST2, 115469971, 115469972, MGST1, MGST3; prostaglandin-H2 D-isomerase / glutathione transferase: HPGDS; glutathione S-transferase kappa 1: GSTK1; glutathione S-transferase P: 115460575, GSTP1, 115456748, 115456755, 115456763, 115456768.
* 1,1-Dichloroethylene epoxide => 2-(S-Glutathionyl)acetyl chloride. 1,1-Dichloroethylene epoxide + Glutathione <=> 2-(S-Glutathionyl)acetyl chloride + Hydrochloric acid (R07092, EC 2.5.1.18). Catalysed by glutathione S-transferase: 115479947, 115467195, 115467196, 115480681, 115481630, MGST2, 115469971, 115469972, MGST1, MGST3; prostaglandin-H2 D-isomerase / glutathione transferase: HPGDS; glutathione S-transferase kappa 1: GSTK1; glutathione S-transferase P: 115460575, GSTP1, 115456748, 115456755, 115456763, 115456768.
* 2-(S-Glutathionyl)acetyl chloride => 2-(S-Glutathionyl)acetyl glutathione. 2-(S-Glutathionyl)acetyl chloride + Glutathione <=> 2-(S-Glutathionyl)acetyl glutathione + Hydrochloric acid (R07094, EC 2.5.1.18). Catalysed by glutathione S-transferase: 115479947, 115467195, 115467196, 115480681, 115481630, MGST2, 115469971, 115469972, MGST1, MGST3; prostaglandin-H2 D-isomerase / glutathione transferase: HPGDS; glutathione S-transferase kappa 1: GSTK1; glutathione S-transferase P: 115460575, GSTP1, 115456748, 115456755, 115456763, 115456768.
* Chloroacetyl chloride => S-(2-Chloroacetyl)glutathione. Chloroacetyl chloride + Glutathione <=> S-(2-Chloroacetyl)glutathione + Hydrochloric acid (R07093, EC 2.5.1.18). Catalysed by glutathione S-transferase: 115479947, 115467195, 115467196, 115480681, 115481630, MGST2, 115469971, 115469972, MGST1, MGST3; prostaglandin-H2 D-isomerase / glutathione transferase: HPGDS; glutathione S-transferase kappa 1: GSTK1; glutathione S-transferase P: 115460575, GSTP1, 115456748, 115456755, 115456763, 115456768.
* Chloral hydrate => Trichloroacetate. Chloral hydrate + NAD+ <=> Trichloroacetate + NADH + H+ (R07104, EC 1.2.1.5). Catalysed by aldehyde dehydrogenase (NAD(P)+): 115480105, ALDH3B1 (115482665).
* Chloral hydrate => Trichloroethanol. Chloral hydrate + NADH + H+ <=> Trichloroethanol + NAD+ + H2O (R07105, EC 1.1.1.1). Catalysed by S-(hydroxymethyl)glutathione dehydrogenase / alcohol dehydrogenase: 115462522, 115459494; alcohol dehydrogenase 1/7: 115461128, 115461129, 115461131, 115461133; alcohol dehydrogenase 4: 115461126, 115461127.
* Trichloroethanol <=> Trichloroethanol glucuronide. Trichloroethanol + UDP-glucuronate <=> Trichloroethanol glucuronide + UDP (R07106, EC 2.4.1.17). Catalysed by glucuronosyltransferase: 115473772, 115461021, 115461022, 115461023.
* Trichloroethene => S-(1,2-Dichlorovinyl)glutathione. Trichloroethene + Glutathione <=> S-(1,2-Dichlorovinyl)glutathione + Hydrochloric acid (R07100, EC 2.5.1.18). Catalysed by glutathione S-transferase: 115479947, 115467195, 115467196, 115480681, 115481630, MGST2, 115469971, 115469972, MGST1, MGST3; prostaglandin-H2 D-isomerase / glutathione transferase: HPGDS; glutathione S-transferase kappa 1: GSTK1; glutathione S-transferase P: 115460575, GSTP1, 115456748, 115456755, 115456763, 115456768.
* 2-Bromoacetaldehyde => S-(Formylmethyl)glutathione. 2-Bromoacetaldehyde + Glutathione <=> S-(Formylmethyl)glutathione + Hydrobromic acid (R07116, EC 2.5.1.18). Catalysed by glutathione S-transferase: 115479947, 115467195, 115467196, 115480681, 115481630, MGST2, 115469971, 115469972, MGST1, MGST3; prostaglandin-H2 D-isomerase / glutathione transferase: HPGDS; glutathione S-transferase kappa 1: GSTK1; glutathione S-transferase P: 115460575, GSTP1, 115456748, 115456755, 115456763, 115456768.
* 1,2-Dibromoethane => Glutathione episulfonium ion. 1,2-Dibromoethane + Glutathione + H+ <=> Glutathione episulfonium ion + 2 Hydrobromic acid (R07113, EC 2.5.1.18). Catalysed by glutathione S-transferase: 115479947, 115467195, 115467196, 115480681, 115481630, MGST2, 115469971, 115469972, MGST1, MGST3; prostaglandin-H2 D-isomerase / glutathione transferase: HPGDS; glutathione S-transferase kappa 1: GSTK1; glutathione S-transferase P: 115460575, GSTP1, 115456748, 115456755, 115456763, 115456768.
* Aflatoxin B1-exo-8,9-epoxide => Aflatoxin B1exo-8,9-epoxide-GSH. Aflatoxin B1-exo-8,9-epoxide + Glutathione <=> Aflatoxin B1exo-8,9-epoxide-GSH (R09409, EC 2.5.1.18). Catalysed by glutathione S-transferase: 115479947, 115467195, 115467196, 115480681, 115481630, MGST2, 115469971, 115469972, MGST1, MGST3; prostaglandin-H2 D-isomerase / glutathione transferase: HPGDS; glutathione S-transferase kappa 1: GSTK1; glutathione S-transferase P: 115460575, GSTP1, 115456748, 115456755, 115456763, 115456768.
* Aflatoxin B1-exo-8,9-epoxide => Aflatoxin B1 diol. Aflatoxin B1-exo-8,9-epoxide + H2O <=> Aflatoxin B1 diol (R09410, EC 3.3.2.9). Catalysed by microsomal epoxide hydrolase: EPHX1, 115465422.
* Aflatoxin B1 dialdehyde <=> 1,2,3,4-Tetrahydro-alpha,7-dihydroxy-beta-(hydroxymethyl)-9-methoxy-3,4-dioxocyclopenta[c][1]benzopyran-6-propanal (R09412). Catalysed by aflatoxin B1 aldehyde reductase: AKR7A2 (115482549).
* 1,2,3,4-Tetrahydro-alpha,7-dihydroxy-beta-(hydroxymethyl)-9-methoxy-3,4-dioxocyclopenta[c][1]benzopyran-6-propanal <=> 6-[2,3-Dihydroxy-1-(hydroxymethyl)propyl]-1,2-dihydro-7-hydroxy-9-methoxy-cyclopenta[c][1]benzopyran-3,4-dione (R09414). Catalysed by aflatoxin B1 aldehyde reductase: AKR7A2.
* Aflatoxin B1 dialdehyde <=> alpha-(1,2-Dihydroxyethyl)-1,2,3,4-tetrahydro-7-hydroxy-9-methoxy-3,4-dioxocyclopenta[c][1]benzopyran-6-acetaldehyde (R09413). Catalysed by aflatoxin B1 aldehyde reductase: AKR7A2.
* alpha-(1,2-Dihydroxyethyl)-1,2,3,4-tetrahydro-7-hydroxy-9-methoxy-3,4-dioxocyclopenta[c][1]benzopyran-6-acetaldehyde <=> 6-[2,3-Dihydroxy-1-(hydroxymethyl)propyl]-1,2-dihydro-7-hydroxy-9-methoxy-cyclopenta[c][1]benzopyran-3,4-dione (R09415). Catalysed by aflatoxin B1 aldehyde reductase: AKR7A2.
* 7,12-Dimethylbenz[a]anthracene => 1a,11b-Dihydro-4,9-dimethylbenz[a]anthra[3,4-b]oxirene. 7,12-Dimethylbenz[a]anthracene + Oxygen + NADPH + H+ <=> 1a,11b-Dihydro-4,9-dimethylbenz[a]anthra[3,4-b]oxirene + H2O + NADP+ (R09416, EC 1.14.14.1). Catalysed by cytochrome P450 family 1 subfamily B1: CYP1B1.
* 1a,11b-Dihydro-4,9-dimethylbenz[a]anthra[3,4-b]oxirene => trans-3,4-Dihydro-3,4-dihydroxy-7,12-dimethylbenz[a]anthracene. 1a,11b-Dihydro-4,9-dimethylbenz[a]anthra[3,4-b]oxirene + H2O <=> trans-3,4-Dihydro-3,4-dihydroxy-7,12-dimethylbenz[a]anthracene (R09417, EC 3.3.2.9). Catalysed by microsomal epoxide hydrolase: EPHX1, 115465422.
* trans-3,4-Dihydro-3,4-dihydroxy-7,12-dimethylbenz[a]anthracene => (1aalpha,2beta,3alpha,11calpha)-1a,2,3,11c-Tetrahydro-6,11-dimethylbenzo[6,7]phenanthro[3,4-b]oxirene-2,3-diol. trans-3,4-Dihydro-3,4-dihydroxy-7,12-dimethylbenz[a]anthracene + Oxygen + NADPH + H+ <=> (1aalpha,2beta,3alpha,11calpha)-1a,2,3,11c-Tetrahydro-6,11-dimethylbenzo[6,7]phenanthro[3,4-b]oxirene-2,3-diol + H2O + NADP+ (R09418, EC 1.14.14.1). Catalysed by cytochrome P450 family 1 subfamily B1: CYP1B1.
* 4-(N-Nitrosomethylamino)-1-(3-pyridyl)-1-butanone => 4-(Methylnitrosamino)-1-(3-pyridyl)-1-butanol. 4-(N-Nitrosomethylamino)-1-(3-pyridyl)-1-butanone + NADPH + H+ <=> 4-(Methylnitrosamino)-1-(3-pyridyl)-1-butanol + NADP+ (R09420, EC 1.1.1.146, 1.1.1.184, 1.3.1.20). Catalysed by carbonyl reductase 1: 115469487, 115469491, 115469493, 115469494; 20alpha/3alpha-hydroxysteroid dehydrogenase / dihydrodiol dehydrogenase: 115477556; corticosteroid 11-beta-dehydrogenase isozyme 1: 115480075, 115481513, HSD11B1 (115481514), 115482070.
* Links 4-(Methylnitrosamino)-1-(3-pyridyl)-1-butanol and 4-(Methylnitrosamino)-1-(3-pyridyl)-1-butanol glucuronide. 4-(Methylnitrosamino)-1-(3-pyridyl)-1-butanol + UDP-glucuronate <=> 4-(Methylnitrosamino)-1-(3-pyridyl)-1-butanol glucuronide + UDP (R09426, EC 2.4.1.17). Catalysed by glucuronosyltransferase: 115473772, 115461021, 115461022, 115461023.
* Links 4-(Methylnitrosamino)-1-(3-pyridyl)-1-butanol and NNAL-N-glucuronide. 4-(Methylnitrosamino)-1-(3-pyridyl)-1-butanol + UDP-glucuronate <=> NNAL-N-glucuronide + UDP (R09427, EC 2.4.1.17). Catalysed by glucuronosyltransferase: 115473772, 115461021, 115461022, 115461023.
* 7,12-Dimethylbenz[a]anthracene => 7,12-Dimethylbenz[a]anthracene 5,6-oxide. 7,12-Dimethylbenz[a]anthracene + Oxygen + NADPH + H+ <=> 7,12-Dimethylbenz[a]anthracene 5,6-oxide + H2O + NADP+ (R09442, EC 1.14.14.1). Catalysed by cytochrome P450 family 1 subfamily B1: CYP1B1.
* 7,12-Dimethylbenz[a]anthracene 5,6-oxide => trans-5,6-Dihydro-5,6-dihydroxy-7,12-dimethylbenz[a]anthracene. 7,12-Dimethylbenz[a]anthracene 5,6-oxide + H2O <=> trans-5,6-Dihydro-5,6-dihydroxy-7,12-dimethylbenz[a]anthracene (R09443, EC 3.3.2.9). Catalysed by microsomal epoxide hydrolase: EPHX1, 115465422.

Compounds on the reference map, across all species:
Nicotine; Naphthalene; 1,4-Naphthoquinone; Naphthalene-1,2-diol; 1,2-Dihydronaphthalene-1,2-diol; Chloroacetic acid; Trichloroethene; Aflatoxin B1; Chloral hydrate; Trichloroethanol; Benzo[a]pyrene; Bromobenzene; 1,2-Dibromoethane; TCE epoxide; Dichloroacetate; Trichloroacetate; Aflatoxin B1exo-8,9-epoxide-GSH; 2-Naphthol; 1-Naphthol; 1,1-Dichloroethylene; 1-Nitronaphthalene; 4-Bromophenol; 9-Hydroxybenzo[a]pyrene; 1,2-Naphthoquinone; 1,2-Dihydroxy-3,4-epoxy-1,2,3,4-tetrahydronaphthalene; 1,4-Dihydroxynaphthalene; (1R,2S)-Naphthalene 1,2-oxide; (1S,2R)-Naphthalene 1,2-oxide; 1-Nitrosonaphthalene; N-Hydroxy-1-aminonaphthalene; 1-Naphthylamine; (1R)-Hydroxy-(2R)-glutathionyl-1,2-dihydronaphthalene; (1S)-Hydroxy-(2S)-glutathionyl-1,2-dihydronaphthalene; (1R)-Glutathionyl-(2R)-hydroxy-1,2-dihydronaphthalene; (1R)-Hydroxy-(2R)-N-acetyl-L-cysteinyl-1,2-dihydronaphthalene; (1R)-N-Acetyl-L-cysteinyl-(2R)-hydroxy-1,2-dihydronaphthalene; (1S)-Hydroxy-(2S)-N-acetyl-L-cysteinyl-1,2-dihydronaphthalene; (1R,2R)-3-[(1,2-Dihydro-2-hydroxy-1-naphthalenyl)thio]-2-oxopropanoic acid; 1-Nitronaphthalene-5,6-oxide; 1-Nitro-5,6-dihydroxy-dihydronaphthalene; 1-Nitronaphthalene-7,8-oxide; 1-Nitro-7-hydroxy-8-glutathionyl-7,8-dihydronaphthalene; 1-Nitro-7-glutathionyl-8-hydroxy-7,8-dihydronaphthalene; 1-Nitro-5-hydroxy-6-glutathionyl-5,6-dihydronaphthalene; 1-Nitro-5-glutathionyl-6-hydroxy-5,6-dihydronaphthalene; Bromobenzene-3,4-oxide; Bromobenzene-2,3-oxide; 2-Bromophenol; Bromobenzene-2,3-dihydrodiol; 4-Bromocatechol; Bromobenzene-3,4-dihydrodiol; 4-Bromophenol-2,3-epoxide; 4-Bromo-3,5-cyclohexadiene-1,2-dione; 3,4-Dihydro-3-hydroxy-4-S-glutathionyl bromobenzene; 2,3-Dihydro-2-S-glutathionyl-3-hydroxy bromobenzene; Benzo[a]pyrene-9,10-oxide; Benzo[a]pyrene-7,8-oxide; Benzo[a]pyrene-4,5-oxide; Benzo[a]pyrene-7,8-dihydrodiol; Benzo[a]pyrene-7,8-dihydrodiol-9,10-oxide; 9-Hydroxybenzo[a]pyrene-4,5-oxide; 4,5-Dihydro-4-hydroxy-5-S-glutathionyl-benzo[a]pyrene; 7,8-Dihydro-7-hydroxy-8-S-glutathionyl-benzo[a]pyrene; 1,1-Dichloroethylene epoxide; 2,2-Dichloroacetaldehyde; Chloroacetyl chloride; 2,2-Dichloro-1,1-ethanediol; S-(2,2-Dichloro-1-hydroxy)ethyl glutathione; 2-S-Glutathionyl acetate; 2-(S-Glutathionyl)acetyl glutathione; S-(2-Chloroacetyl)glutathione; 2-(S-Glutathionyl)acetyl chloride; Chloral; Dichloroacetyl chloride; S-(1,2-Dichlorovinyl)glutathione; Trichloroethanol glucuronide; 2-Bromoacetaldehyde; S-(Formylmethyl)glutathione; Thiodiacetic acid; Thiodiacetic acid sulfoxide; Glutathione episulfonium ion; S-(2-Hydroxyethyl)glutathione; S-(2-Hydroxyethyl)-N-acetyl-L-cysteine; S-[2-(N7-Guanyl)ethyl]-N-acetyl-L-cysteine; 4-(N-Nitrosomethylamino)-1-(3-pyridyl)-1-butanone; Aflatoxin M1; 7,12-Dimethylbenz[a]anthracene; 1a,11b-Dihydro-4,9-dimethylbenz[a]anthra[3,4-b]oxirene; trans-3,4-Dihydro-3,4-dihydroxy-7,12-dimethylbenz[a]anthracene; (1aalpha,2beta,3alpha,11calpha)-1a,2,3,11c-Tetrahydro-6,11-dimethylbenzo[6,7]phenanthro[3,4-b]oxirene-2,3-diol; 7-Hydroxymethyl-12-methylbenz[a]anthracene; 7-Hydroxymethyl-12-methylbenz[a]anthracene sulfate; 4-[(Hydroxymethyl)nitrosoamino]-1-(3-pyridinyl)-1-butanone; 4-(Nitrosoamino)-1-(3-pyridinyl)-1-butanone; 4-Hydroxy-1-(3-pyridinyl)-1-butanone; 4-Hydroxy-4-(methylnitrosoamino)-1-(3-pyridinyl)-1-butanone; 4-Oxo-1-(3-pyridyl)-1-butanone; N-Nitrosomethanamine; 3-Succinoylpyridine; 4-(Methylnitrosamino)-1-(3-pyridyl)-1-butanol; 1-(Methylnitrosoamino)-4-(3-pyridinyl)-1,4-butanediol; 5-(3-Pyridyl)-2-hydroxytetrahydrofuran; gamma-Hydroxy-3-pyridinebutanoate; alpha-[3-[(Hydroxymethyl)nitrosoamino]propyl]-3-pyridinemethanol; alpha-[3-(Nitrosoamino)propyl]-3-pyridinemethanol; 1-(3-Pyridinyl)-1,4-butanediol; Aflatoxin Q1; Aflatoxin B1-exo-8,9-epoxide; Aflatoxin B1 diol; Aflatoxin B1 dialdehyde; 6-[2,3-Dihydroxy-1-(hydroxymethyl)propyl]-1,2-dihydro-7-hydroxy-9-methoxy-cyclopenta[c][1]benzopyran-3,4-dione; 1,2,3,4-Tetrahydro-alpha,7-dihydroxy-beta-(hydroxymethyl)-9-methoxy-3,4-dioxocyclopenta[c][1]benzopyran-6-propanal; alpha-(1,2-Dihydroxyethyl)-1,2,3,4-tetrahydro-7-hydroxy-9-methoxy-3,4-dioxocyclopenta[c][1]benzopyran-6-acetaldehyde; Aflatoxin-M1-8,9-epoxide; Aflatoxin B1-endo-8,9-epoxide; 4-(Methylnitrosamino)-1-(1-oxido-3-pyridinyl)-1-butanone; 4-(Methylnitrosamino)-1-(3-pyridyl-N-oxide)-1-butanol; 7,12-Dimethylbenz[a]anthracene 5,6-oxide; 4-(Methylnitrosamino)-1-(3-pyridyl)-1-butanol glucuronide; NNAL-N-glucuronide; trans-5,6-Dihydro-5,6-dihydroxy-7,12-dimethylbenz[a]anthracene
